MapMan bin: Cell cycle organisation > mitosis and meiosis > meiotic recombination > meiotic crossover > class II interference-insensitive crossover pathway > MUS81-independent pathway
Species: Lolium perenne
Database: MapMan bin assignment (PLAZA 5.0)
Identifier: 13.3.5.5.2.2
Parent bin: Cell cycle organisation > mitosis and meiosis > meiotic recombination > meiotic crossover > class II interference-insensitive crossover pathway
Child terms with annotated genes: Cell cycle organisation > mitosis and meiosis > meiotic recombination > meiotic crossover > class II interference-insensitive crossover pathway > MUS81-independent pathway > endonuclease (FAN1) (1); Cell cycle organisation > mitosis and meiosis > meiotic recombination > meiotic crossover > class II interference-insensitive crossover pathway > MUS81-independent pathway > meiotic crossover formation factor (FANCD2) (1); Cell cycle organisation > mitosis and meiosis > meiotic recombination > meiotic crossover > class II interference-insensitive crossover pathway > MUS81-independent pathway > crosslink repair helicase (HRQ1) (3)

Cell cycle organisation > mitosis and meiosis > meiotic recombination > meiotic crossover > class II interference-insensitive crossover pathway > MUS81-independent pathway > endonuclease (FAN1) (1):
V3.Lp_chr7_0.1G1326

Cell cycle organisation > mitosis and meiosis > meiotic recombination > meiotic crossover > class II interference-insensitive crossover pathway > MUS81-independent pathway > meiotic crossover formation factor (FANCD2) (1):
V3.Lp_chr2_0G11884

Cell cycle organisation > mitosis and meiosis > meiotic recombination > meiotic crossover > class II interference-insensitive crossover pathway > MUS81-independent pathway > crosslink repair helicase (HRQ1) (3):
V3.Lp_chr6_0G6772, V3.Lp_chr5_0G2418, V3.Lp_chr2_0G5236
